AMP biosynthesis via salvage pathway in Falsochrobactrum shanghaiense

Class: Purine metabolism. Proteins placed by automatic annotation (unreviewed entries).

Sub-pathway: AMP from ADP
Step 1 of 1: adenylate kinase (EC 2.7.4.3). Genes: adk (DKP76_08355, A0A316J787)
  AMP + ATP = 2 ADP [RHEA:12973]

Sub-pathway: AMP from adenine
Step 1 of 1: adenine phosphoribosyltransferase (EC 2.4.2.7). Genes: apt (DKP76_13750, A0A316JDW0)
  AMP + diphosphate = 5-phospho-alpha-D-ribose 1-diphosphate + adenine [RHEA:16609]
